A KEGG organism pathway
Organism: Sulfitobacter albidus (Prokaryotes > Bacteria > Alphaproteobacteria > Sulfitobacter)
Derived from the reference map by orthology, which does not show that the pathway is active here.

## Reaction sequence 1
(1) D-Glucuronate <=> D-Fructuronate (R01482, EC 5.3.1.12). Catalysed by glucuronate isomerase: uxaC (KDD17_17700).
(2) D-Fructuronate <=> D-Mannonate. D-Mannonate + NAD+ <=> D-Fructuronate + NADH + H+ (R02454, EC 1.1.1.57). Catalysed by fructuronate reductase: KDD17_17695.
(3) D-Mannonate <=> 2-Dehydro-3-deoxy-D-gluconate. D-Mannonate <=> 2-Dehydro-3-deoxy-D-gluconate + H2O (R05606, EC 4.2.1.8). Catalysed by mannonate dehydratase: uxuA (KDD17_16880).
(4) 2-Dehydro-3-deoxy-D-gluconate <=> 2-Dehydro-3-deoxy-6-phospho-D-gluconate. ATP + 2-Dehydro-3-deoxy-D-gluconate <=> ADP + 2-Dehydro-3-deoxy-6-phospho-D-gluconate (R01541, EC 2.7.1.45). Catalysed by 2-dehydro-3-deoxygluconokinase: KDD17_17690.
(5) 2-Dehydro-3-deoxy-6-phospho-D-gluconate <=> Pyruvate + D-Glyceraldehyde 3-phosphate. 2-Dehydro-3-deoxy-6-phospho-D-gluconate <=> D-Glyceraldehyde 3-phosphate + Pyruvate (R05605, EC 4.1.2.14). Catalysed by 2-dehydro-3-deoxyphosphogluconate aldolase / (4S)-4-hydroxy-2-oxoglutarate aldolase: eda (KDD17_01970).

## Further reactions
- UDP-glucose <=> UDP-glucuronate. UDP-glucose + H2O + 2 NAD+ <=> UDP-glucuronate + 2 NADH + 2 H+ (R00286, EC 1.1.1.22). Catalysed by UDPglucose 6-dehydrogenase: KDD17_14035.
- D-Xylulose <=> D-Xylulose 5-phosphate. ATP + D-Xylulose <=> ADP + D-Xylulose 5-phosphate (R01639, EC 2.7.1.17). Catalysed by xylulokinase: xylB (KDD17_01960).
- D-Glucose 1-phosphate => UDP-glucose. UTP + D-Glucose 1-phosphate <=> Diphosphate + UDP-glucose (R00289, EC 2.7.7.9). Catalysed by UTP--glucose-1-phosphate uridylyltransferase: galU (KDD17_14675).
- D-Galacturonate <=> D-Tagaturonate (R01983, EC 5.3.1.12). Catalysed by glucuronate isomerase: uxaC.
- 2-Dehydro-3-deoxy-D-gluconate <=> (4S)-4,6-Dihydroxy-2,5-dioxohexanoate. 2-Dehydro-3-deoxy-D-gluconate + NAD+ <=> (4S)-4,6-Dihydroxy-2,5-dioxohexanoate + NADH + H+ (R01542, EC 1.1.1.127). Catalysed by 2-dehydro-3-deoxy-D-gluconate 5-dehydrogenase: KDD17_04365.
- D-Ribulose 5-phosphate <=> D-Xylulose 5-phosphate (R01529, EC 5.1.3.1). Catalysed by ribulose-phosphate 3-epimerase: KDD17_01095.

This pathway is Pentose and glucuronate interconversions - Sulfitobacter albidus.
KEGG pathway sual00040
Class: Metabolism > Carbohydrate metabolism

## Modules complete in this genome
- Glucuronate degradation, glucuronate => pyruvate + glyceraldehyde-3P (M00061)
